Organism: Glycine max
Source: MapMan bin assignment (MapMan store resource 533)

Gamma-glutamyl cyclotransferase (3):
LOC100793027 LOC100778704 LOC100305985

Oxoprolinase (1):
LOC100817414

Amidase (2):
LOC100781131, glyma.20g243100

MapMan bin: Redox homeostasis > glutathione-based redox regulation > glutathione degradation
Identifier: 10.3.2
Parent bin: Redox homeostasis > glutathione-based redox regulation
Child terms with annotated genes: Redox homeostasis > glutathione-based redox regulation > glutathione degradation > gamma-glutamyl cyclotransferase (3); Redox homeostasis > glutathione-based redox regulation > glutathione degradation > oxoprolinase (1); Redox homeostasis > glutathione-based redox regulation > glutathione degradation > deaminated-glutathione amidase (2)
